A KEGG organism pathway
Organism: Colobus angolensis palliatus (Angola colobus) (Eukaryotes > Animals > Mammals > Primates)
Projected from a reference pathway through KEGG orthologs, so not all of it need apply to this organism.

[Interactions and regulation (reference wiring, genes placed by orthology)]
- ATP is linked to RHOC/RHOA (relation type not given).
- RHOC/RHOA indirectly activates CFL1/CFL2.
- Potassium cation is linked to the complex of CASP5/105500957 [CASP1]/105501187 [CASP1] + NLRP3 + PYCARD (relation type not given).
- The complex of CASP5/105500957 [CASP1]/105501187 [CASP1] + NLRP3 + PYCARD activates IL1B.
- 3',5'-Cyclic AMP is linked to MAPK11 group (MAPK11, MAPK12, MAPK14, MAPK13) and MAPK3/MAPK1 (relation type not given).
- MAPK11 group activates FOS/JUN by phosphorylation.
- MAPK3/MAPK1 activates FOS/JUN by phosphorylation.
- SERPING1 inhibits the complex of C1R + C1S + C1QA/C1QB/C1QC.
- The complex of C1R + C1S + C1QA/C1QB/C1QC activates the complex of 105513813 [C4] + C2.
- The complex of 105513813 [C4] + C2 indirectly activates C3 and C5.
- C4BPB inhibits 105513813 [C4].
- IRF1 induces expression of IL12A/IL12B.
- IRF8 induces expression of IL12A/IL12B.
- TLR4 activates the complex of MYD88 + TIRAP and 105527368 [TIRP].
- TLR4 indirectly activates MAPK3/MAPK1 and GNAI1/GNAI2/GNAI3 by phosphorylation.
- 105527368 [TIRP] activates TICAM1.
- TICAM1 indirectly activates IRF3.
- GNAI1/GNAI2/GNAI3 indirectly activates MAPK11 group, MAPK8/MAPK10/MAPK9 and MAPK3/MAPK1 by phosphorylation.
- MAPK8/MAPK10/MAPK9 activates FOS/JUN by phosphorylation.
- MYD88 activates the complex of IRAK1 + IRAK4.
- The complex of IRAK1 + IRAK4 activates TRAF6.
- TRAF6 indirectly activates MAPK11 group and MAPK8/MAPK10/MAPK9 by phosphorylation.
- TRAF6 indirectly activates NFKB1/RELA.
- NOD1 indirectly activates IL1A/IL1B.
- IL1A/IL1B indirectly activates NOS2.

[Genes]
- C1R (105519176): complement C1r subcomponent isoform X1 [K01330; EC 3.4.21.41]
- C1S (105519191): complement C1s subcomponent isoform X1 [K01331; EC 3.4.21.42]
- C2 (105513812): complement C2 [K01332; EC 3.4.21.43]
- CASP5 (105500956): caspase-5 isoform X1 [K01370; EC 3.4.22.36]
- 105500957: caspase-1-like [K01370; EC 3.4.22.36]
- 105501187: LOW QUALITY PROTEIN: caspase-1-like [K01370; EC 3.4.22.36]
- CALML6 (105503892): calmodulin-like protein 6 isoform X1 [K02183]
- CALM2 (105507398): calmodulin isoform X1 [K02183]
- 105508278: calmodulin-alpha-like [K02183]
- CALML4 (105510515): LOW QUALITY PROTEIN: calmodulin-like protein 4 [K02183]
- CALM1 (105517053): calmodulin isoform X1 [K02183]
- CALML3 (105522538): calmodulin-like protein 3 [K02183]
- CALML5 (105522539): calmodulin-like protein 5 [K02183]
- CALM3 (105526853): calmodulin isoform X1 [K02183]
- CASP3 (105524344): caspase-3 [K02187; EC 3.4.22.56]
- NFKB1 (105512675): nuclear factor NF-kappa-B p105 subunit [K02580]
- TNF (105513728): tumor necrosis factor [K03156]
- TRAF6 (105510802): TNF receptor-associated factor 6 [K03175; EC 2.3.2.27]
- C1QA (105514277): complement C1q subcomponent subunit A [K03986]
- C1QB (105514278): complement C1q subcomponent subunit B isoform X1 [K03987]
- C1QC (105514280): complement C1q subcomponent subunit C isoform X1 [K03988]
- 105513813: complement C4-A [K03989]
- C3 (105512957): complement C3 [K03990]
- C5 (105501454): complement C5 [K03994]
- SERPING1 (105527168): plasma protease C1 inhibitor isoform X1 [K04001]
- C4BPB (105508773): complement component 4 binding protein beta [K04003]
- MAPK3 (105505634): mitogen-activated protein kinase 3 isoform X1 [K04371; EC 2.7.11.24]
- MAPK1 (105515489): mitogen-activated protein kinase 1 [K04371; EC 2.7.11.24]
- FOS (105517139): proto-oncogene c-Fos isoform X1 [K04379]
- IL1A (105519633): interleukin-1 alpha [K04383]
- CD14 (105510062): monocyte differentiation antigen CD14 isoform X1 [K04391]
- CASP7 (105501792): caspase-7 isoform X1 [K04397; EC 3.4.22.60]
- MAPK8 (105517705): mitogen-activated protein kinase 8 [K04440; EC 2.7.11.24]
- MAPK10 (105518701): mitogen-activated protein kinase 10 isoform X1 [K04440; EC 2.7.11.24]
- MAPK9 (105519528): mitogen-activated protein kinase 9 isoform X1 [K04440; EC 2.7.11.24]
- MAPK11 (105511987): mitogen-activated protein kinase 11 [K04441; EC 2.7.11.24]
- MAPK12 (105512012): mitogen-activated protein kinase 12 [K04441; EC 2.7.11.24]
- MAPK14 (105514175): mitogen-activated protein kinase 14 isoform X1 [K04441; EC 2.7.11.24]
- MAPK13 (105514260): mitogen-activated protein kinase 13 [K04441; EC 2.7.11.24]
- JUN (105511418): transcription factor AP-1 [K04448]
- RHOC (105505346): rho-related GTP-binding protein RhoC isoform X1 [K04513]
- RHOA (105509706): transforming protein RhoA isoform X1 [K04513]
- IL1B (105519632): interleukin-1 beta isoform X1 [K04519]
- GNAI1 (105501681): guanine nucleotide-binding protein G(i) subunit alpha-1 [K04630]
- GNAI2 (105509681): guanine nucleotide-binding protein G(i) subunit alpha-2 isoform X1 [K04630]
- GNAI3 (105516095): guanine nucleotide-binding protein G(k) subunit alpha [K04630]
- MYD88 (105519819): myeloid differentiation primary response protein MyD88 isoform X1 [K04729]
- IRAK1 (105521650): interleukin-1 receptor-associated kinase 1 [K04730; EC 2.7.11.1]
- IRAK4 (105507588): interleukin-1 receptor-associated kinase 4 [K04733; EC 2.7.11.1]
- RELA (105512156): transcription factor p65 [K04735]
- LY96 (105508316): lymphocyte antigen 96 [K05400]
- TIRAP (105506482): toll-interleukin 1 receptor (TIR) domain-containing adaptor protein [K05403]
- IL6 (105513330): interleukin-6 isoform X1 [K05405]
- IL12A (105523976): interleukin-12 subunit alpha isoform X1 [K05406]
- 105527368: TRIF-related adaptor molecule [K05409]
- IRF3 (105514764): interferon regulatory factor 3 isoform X1 [K05411]
- IL12B (105515783): interleukin-12 subunit beta [K05425]
- IL23A (105500548): interleukin 23 subunit alpha [K05426]
- IL10 (105508594): interleukin-10 [K05443]
- ITGB1 (105521847): integrin beta-1 [K05719]
- CFL1 (105512146): cofilin-1 [K05765]
- CFL2 (105524262): cofilin-2 isoform X1 [K05765]
- TICAM1 (105512851): TIR domain-containing adapter molecule 1 [K05842]
- ITGAM (105505711): integrin alpha-M isoform X1 [K06461]
- ITGB2 (105520434): integrin beta-2 isoform X1 [K06464]
- ITGA5 (105503537): integrin alpha-5 [K06484]
- NOD1 (105520307): nucleotide-binding oligomerization domain-containing protein 1 [K08727]
- IRF1 (105518190): interferon regulatory factor 1 [K09444]
- CXCL8 (105501285): interleukin-8 [K10030]
- SFTPA2 (105502444): pulmonary surfactant-associated protein A isoform X1 [K10067]
- 105503034: pulmonary surfactant-associated protein A-like [K10067]
- 105503043: pulmonary surfactant-associated protein A-like [K10067]
- IRF8 (105501903): interferon regulatory factor 8 [K10155]
- TLR4 (105517525): toll-like receptor 4 isoform X1 [K10160]
- PYCARD (105505708): apoptosis-associated speck-like protein containing a CARD [K12799]
- NLRP3 (105521525): NACHT, LRR and PYD domains-containing protein 3 isoform X1 [K12800]
- NOS2 (105520008): nitric oxide synthase, inducible [K13241; EC 1.14.13.39]

Name of this pathway: Pertussis - Colobus angolensis palliatus (Angola colobus)
KEGG pathway cang05133
Class: Human Diseases > Infectious disease: bacterial
